# Protein export - Seriola lalandi dorsalis (Yellowtail amberjack)
KEGG pathway slal03060
Organism: Seriola lalandi dorsalis (Yellowtail amberjack) (Eukaryotes > Animals > Fishes > other Teleostei)
Derived from the reference map by orthology, which does not show that the pathway is active here.
Class: Genetic Information Processing > Folding, sorting and degradation

The protein export is the active transport of proteins from the cytoplasm to the exterior of the cell, or to the periplasmic compartment in Gram-negative bacteria. The sec dependent pathway is the general protein export system that transports newly synthesized proteins into or across the cell membrane. The translocation channel is formed from a conserved trimeric membrane protein complex, called the Sec61/SecY complex. The twin-arginine translocation (Tat) pathway is another protein transport system that transports folded proteins in bacteria, archaea, and chloroplasts. Many Tat systems comprise three functionally different membrane proteins, TatA, TatB, and TatC, but TatA and TatE seem to have overlapping functions, with TatA having by far the more important role.

Genes
111652317: ATPase asna1 [K01551; EC 7.3.2.7, 7.3.-.-]
111664603: ATPase asna1 [K01551; EC 7.3.2.7, 7.3.-.-]
srp14 (111652443): signal recognition particle subunit SRP14 [K03104]
111646409: signal recognition particle subunit SRP19 [K03105]
srp19 (111649883): signal recognition particle subunit SRP19 [K03105]
srp54 (111672850): signal recognition particle 54 kDa protein [K03106; EC 3.6.5.4]
srp68 (111659768): signal recognition particle subunit SRP68 [K03107]
srp72 (111644673): signal recognition particle subunit SRP72 [K03108]
srp9 (111661397): signal recognition particle subunit SRP9 [K03109]
oxa1l (111647197): YidC/Oxa1 family membrane protein insertase [K03217]
sec61g (111662920): protein transport protein SEC61 subunit gamma and related proteins [K07342]
sec61b (111650854): protein transport protein SEC61 subunit beta [K09481]
hspa5 (111664776): 78 kDa glucose-regulated protein [K09490; EC 5.6.1.10]
sec63 (111651211): translocation protein SEC63 homolog [K09540]
immp1l (111645905): mitochondrial inner membrane protease subunit 1 [K09647; EC 3.4.21.-]
immp2l (111670250): mitochondrial inner membrane protease subunit 2 [K09648; EC 3.4.21.-]
srprb (111654129): signal recognition particle receptor subunit beta [K12272]
sec62 (111669152): translocation protein SEC62 [K12275]
spcs1 (111667884): signal peptidase complex subunit 1 [K12946; EC 3.4.-.-]
spcs2 (111663388): signal peptidase complex subunit 2 [K12947; EC 3.4.-.-]
spcs3 (111647598): signal peptidase complex subunit 3 [K12948; EC 3.4.-.-]
sec11a (111659093): signal peptidase complex catalytic subunit SEC11A [K13280; EC 3.4.21.89]
srpra (111665439): signal recognition particle receptor subunit alpha [K13431]
sgta (111671798): small glutamine-rich tetratricopeptide repeat-containing protein alpha [K16365]
get4 (111646126): Golgi to ER traffic protein 4 [K23387]
ubl4a (111663847): ubiquitin-like protein 4 [K23388]
tmem208 (111661119): SRP-independent targeting protein 2 [K27164]
